Pathway: Cysteine and methionine metabolism - Klebsiella variicola DSM 15968
KEGG pathway kvq00270
Organism: Klebsiella variicola DSM 15968 (Prokaryotes > Bacteria > Enterobacteria > Klebsiella)
The steps and any description are KEGG's general ones. This genome's genes are matched to them by orthology.
Class: Metabolism > Amino acid metabolism

Cysteine and methionine are sulfur-containing amino acids. Cysteine is synthesized from serine through different pathways in different organism groups. In bacteria and plants, cysteine is converted from serine (via acetylserine) by transfer of hydrogen sulfide. In animals, methionine-derived homocysteine is used as sulfur source and its condensation product with serine (cystathionine) is converted to cysteine. Cysteine is metabolized to pyruvate in multiple routes. Methionine is an essential amino acid, which animals cannot synthesize. In bacteria and plants, methionine is synthesized from aspartate. S-Adenosylmethionine (SAM), synthesized from methionine and ATP, is a methyl group donor in many important transfer reactions including DNA methylation for regulation of gene expression. SAM may also be used to regenerate methionine in the methionine salvage pathway.

Methionine salvage pathway (module M00034, complete in this genome):
1) L-Methionine => S-Adenosyl-L-methionine. Orthophosphate + Diphosphate + S-Adenosyl-L-methionine <=> ATP + L-Methionine + H2O (R00177, EC 2.5.1.6). Catalysed by S-adenosylmethionine synthetase: SP68_10965.
2) S-Adenosyl-L-methionine => S-Adenosylmethioninamine. S-Adenosyl-L-methionine + H+ <=> S-Adenosylmethioninamine + CO2 (R00178, EC 4.1.1.50). Catalysed by S-adenosylmethionine decarboxylase: SP68_19095.
3) S-Adenosylmethioninamine => 5'-Methylthioadenosine. S-Adenosylmethioninamine + Putrescine <=> 5'-Methylthioadenosine + Spermidine (R01920, EC 2.5.1.16). Catalysed by spermidine synthase: SP68_19100.
4) 5'-Methylthioadenosine => 5-Methylthio-D-ribose. 5'-Methylthioadenosine + H2O <=> Adenine + 5-Methylthio-D-ribose (R01401, EC 3.2.2.9). Catalysed by adenosylhomocysteine nucleosidase: SP68_19340.
5) 5-Methylthio-D-ribose => S-Methyl-5-thio-D-ribose 1-phosphate. ATP + 5-Methylthio-D-ribose <=> ADP + S-Methyl-5-thio-D-ribose 1-phosphate (R04143, EC 2.7.1.100). Catalysed by 5-methylthioribose kinase: SP68_21675.
- Alternative to steps 4-5: 5'-Methylthioadenosine => S-Methyl-5-thio-D-ribose 1-phosphate. 5'-Methylthioadenosine + Orthophosphate <=> Adenine + S-Methyl-5-thio-D-ribose 1-phosphate (R01402, EC 2.4.2.28). Catalysed by purine-nucleoside/S-methyl-5'-thioadenosine phosphorylase / adenosine deaminase: SP68_04205, SP68_08650.
6) S-Methyl-5-thio-D-ribose 1-phosphate <=> S-Methyl-5-thio-D-ribulose 1-phosphate (R04420, EC 5.3.1.23). Catalysed by methylthioribose-1-phosphate isomerase: SP68_21680.
7) S-Methyl-5-thio-D-ribulose 1-phosphate => 2,3-Diketo-5-methylthiopentyl-1-phosphate. S-Methyl-5-thio-D-ribulose 1-phosphate <=> 2,3-Diketo-5-methylthiopentyl-1-phosphate + H2O (R07392, EC 4.2.1.109). Catalysed by methylthioribulose-1-phosphate dehydratase: SP68_21720.
8) 2,3-Diketo-5-methylthiopentyl-1-phosphate => 2-Hydroxy-3-keto-5-methylthiopentenyl-1-phosphate. Reaction R07393. No gene is listed for this step.
9) 2-Hydroxy-3-keto-5-methylthiopentenyl-1-phosphate => 1,2-Dihydroxy-5-(methylthio)pent-1-en-3-one. Reaction R07394. No gene is listed for this step.
- Alternative to steps 8-9: 2,3-Diketo-5-methylthiopentyl-1-phosphate => 1,2-Dihydroxy-5-(methylthio)pent-1-en-3-one. 2,3-Diketo-5-methylthiopentyl-1-phosphate + H2O <=> 1,2-Dihydroxy-5-(methylthio)pent-1-en-3-one + Orthophosphate (R07395, EC 3.1.3.77). Catalysed by enolase-phosphatase E1: SP68_21770.
10) 1,2-Dihydroxy-5-(methylthio)pent-1-en-3-one => 4-Methylthio-2-oxobutanoic acid. 1,2-Dihydroxy-5-(methylthio)pent-1-en-3-one + Oxygen <=> 4-Methylthio-2-oxobutanoic acid + Formate (R07364, EC 1.13.11.54). Catalysed by 1,2-dihydroxy-3-keto-5-methylthiopentene dioxygenase: SP68_21765.
11) 4-Methylthio-2-oxobutanoic acid => L-Methionine. 4-Methylthio-2-oxobutanoic acid + L-Glutamate <=> L-Methionine + 2-Oxoglutarate (R07396, EC 2.6.1.57). Catalysed by aromatic-amino-acid transaminase: SP68_00520, SP68_16315. Alternatively: L-Glutamine + 4-Methylthio-2-oxobutanoic acid <=> 2-Oxoglutaramate + L-Methionine (R12507, EC 2.6.1.117). Catalysed by L-glutamine---4-(methylsulfanyl)-2-oxobutanoate aminotransferase: SP68_00500.

Methionine biosynthesis, aspartate => homoserine => methionine (module M00017, complete in this genome):
1) L-Aspartate => 4-Phospho-L-aspartate. ATP + L-Aspartate <=> ADP + 4-Phospho-L-aspartate (R00480, EC 2.7.2.4). Catalysed by aspartate kinase: SP68_16190; bifunctional aspartokinase / homoserine dehydrogenase 1: SP68_18445; bifunctional aspartokinase / homoserine dehydrogenase 2: SP68_15310.
2) 4-Phospho-L-aspartate => L-Aspartate 4-semialdehyde. L-Aspartate 4-semialdehyde + Orthophosphate + NADP+ <=> 4-Phospho-L-aspartate + NADPH + H+ (R02291, EC 1.2.1.11). Catalysed by aspartate-semialdehyde dehydrogenase: SP68_02370, SP68_13145.
3) L-Aspartate 4-semialdehyde <=> L-Homoserine. L-Homoserine + NAD+ <=> L-Aspartate 4-semialdehyde + NADH + H+ (R01773, EC 1.1.1.3). Catalysed by bifunctional aspartokinase / homoserine dehydrogenase 1: SP68_18445; bifunctional aspartokinase / homoserine dehydrogenase 2: SP68_15310. Alternatively: L-Homoserine + NADP+ <=> L-Aspartate 4-semialdehyde + NADPH + H+ (R01775, EC 1.1.1.3). Catalysed by bifunctional aspartokinase / homoserine dehydrogenase 1: SP68_18445; bifunctional aspartokinase / homoserine dehydrogenase 2: SP68_15310.
4) L-Homoserine <=> O-Succinyl-L-homoserine. Succinyl-CoA + L-Homoserine <=> CoA + O-Succinyl-L-homoserine (R01777, EC 2.3.1.46). Catalysed by homoserine O-succinyltransferase/O-acetyltransferase: SP68_16090.
5) O-Succinyl-L-homoserine => L-Cystathionine. O-Succinyl-L-homoserine + L-Cysteine <=> L-Cystathionine + Succinate (R03260, EC 2.5.1.48). Catalysed by cystathionine gamma-synthase: SP68_15305.
6) From the product of step 3: L-Homoserine => O-Phospho-L-homoserine. ATP + L-Homoserine <=> ADP + O-Phospho-L-homoserine (R01771, EC 2.7.1.39). Catalysed by homoserine kinase: SP68_18450.
7) O-Phospho-L-homoserine => L-Cystathionine. Reaction R13363. No gene is listed for this step.
8) L-Cystathionine => L-Homocysteine. L-Cystathionine + H2O <=> L-Homocysteine + Ammonia + Pyruvate (R01286, EC 4.4.1.13). Catalysed by cysteine-S-conjugate beta-lyase: SP68_11200; cysteine-S-conjugate beta-lyase: SP68_00960.
9) L-Homocysteine => L-Methionine. 5-Methyltetrahydrofolate + L-Homocysteine <=> Tetrahydrofolate + L-Methionine (R00946, EC 2.1.1.13). Catalysed by 5-methyltetrahydrofolate--homocysteine methyltransferase: SP68_16115. Alternatively: 5-Methyltetrahydropteroyltri-L-glutamate + L-Homocysteine <=> Tetrahydropteroyltri-L-glutamate + L-Methionine (R04405, EC 2.1.1.14). Catalysed by 5-methyltetrahydropteroyltriglutamate--homocysteine methyltransferase: SP68_04395, SP68_15750.

Methionine degradation (module M00035, complete in this genome):
1) L-Methionine => S-Adenosyl-L-methionine. Reaction R00177 (SP68_10965), as in step 1 of module M00034.
2) S-Adenosyl-L-methionine => S-Adenosyl-L-homocysteine. S-Adenosyl-L-methionine + DNA cytosine <=> S-Adenosyl-L-homocysteine + 5-Methylcytosine in DNA (R04858, EC 2.1.1.37). Catalysed by DNA (cytosine-5)-methyltransferase 1: SP68_05860.
3) S-Adenosyl-L-homocysteine => L-Homocysteine. S-Adenosyl-L-homocysteine + H2O <=> Adenosine + L-Homocysteine (R00192, EC 3.13.2.1). Catalysed by adenosylhomocysteinase: SP68_06210.
4) L-Serine + L-Homocysteine => L-Cystathionine. L-Serine + L-Homocysteine <=> L-Cystathionine + H2O (R01290, EC 4.2.1.22). Catalysed by cystathionine beta-synthase: SP68_11125.

Cysteine biosynthesis, serine => cysteine (module M00021, complete in this genome):
1) L-Serine <=> O-Acetyl-L-serine. L-Serine + Acetyl-CoA <=> O-Acetyl-L-serine + CoA (R00586, EC 2.3.1.30). Catalysed by serine O-acetyltransferase: SP68_06075, SP68_13920.
2) O-Acetyl-L-serine + Hydrogen sulfide => L-Cysteine. O-Acetyl-L-serine + Hydrogen sulfide <=> L-Cysteine + Acetate (R00897, EC 2.5.1.47). Catalysed by cysteine synthase: SP68_07885, SP68_20525.

Cysteine biosynthesis, methionine => cysteine (module M00609, partly present):
1) L-Methionine => S-Adenosyl-L-methionine. Reaction R00177 (SP68_10965), as in step 1 of module M00034.
2) S-Adenosyl-L-methionine => S-Adenosyl-L-homocysteine. Reaction R10404. No gene is listed for this step.
3) S-Adenosyl-L-homocysteine => S-Ribosyl-L-homocysteine. S-Adenosyl-L-homocysteine + H2O <=> S-Ribosyl-L-homocysteine + Adenine (R00194, EC 3.2.2.9). Catalysed by adenosylhomocysteine nucleosidase: SP68_19340.
4) S-Ribosyl-L-homocysteine => L-Homocysteine. S-Ribosyl-L-homocysteine <=> (S)-4,5-Dihydroxypentane-2,3-dione + L-Homocysteine (R01291, EC 4.4.1.21). Catalysed by S-ribosylhomocysteine lyase: SP68_09255.
5) L-Homocysteine => L-Cystathionine. Reaction R10305. No gene is listed for this step.
6) L-Cystathionine <=> L-Cysteine. L-Cystathionine + H2O <=> L-Cysteine + Ammonia + 2-Oxobutanoate (R01001, EC 4.4.1.1). Catalysed by cystathionine gamma-lyase: SP68_11130.

Further reactions:
- 1,2-Dihydroxy-5-(methylthio)pent-1-en-3-one => 3-(Methylthio)propanoate. 1,2-Dihydroxy-5-(methylthio)pent-1-en-3-one + Oxygen <=> 3-(Methylthio)propanoate + Formate + CO (R07363, EC 1.13.11.53). Catalysed by 1,2-dihydroxy-3-keto-5-methylthiopentene dioxygenase: SP68_21765.
- L-Homocysteine => L-Methionine. S-Methyl-L-methionine + L-Homocysteine <=> 2 L-Methionine (R11063, EC 2.1.1.10). Catalysed by homocysteine S-methyltransferase: SP68_20025.
- L-Homoserine => O-Acetyl-L-homoserine. Acetyl-CoA + L-Homoserine <=> CoA + O-Acetyl-L-homoserine (R01776, EC 2.3.1.31). Catalysed by homoserine O-succinyltransferase/O-acetyltransferase: SP68_16090.
- O-Acetyl-L-homoserine => L-Homocysteine. O-Acetyl-L-homoserine + Thiosulfate + Thioredoxin + H+ <=> L-Homocysteine + Sulfite + Thioredoxin disulfide + Acetate (R02026). Catalysed by cystathionine gamma-synthase: SP68_15305.
- O-Acetyl-L-homoserine => L-Cystathionine. O-Acetyl-L-homoserine + L-Cysteine <=> L-Cystathionine + Acetate (R03217, EC 2.5.1.48). Catalysed by cystathionine gamma-synthase: SP68_15305.
- O-Succinyl-L-homoserine => 2-Oxobutanoate. O-Succinyl-L-homoserine + H2O <=> 2-Oxobutanoate + Succinate + Ammonia (R00999, EC 2.5.1.48). Catalysed by cystathionine gamma-synthase: SP68_15305.
- 2-Oxobutanoate <=> (S)-2-Aminobutanoate. (S)-2-Aminobutanoate + 2-Oxoglutarate <=> 2-Oxobutanoate + L-Glutamate (R10991, EC 2.6.1.42). Catalysed by branched-chain amino acid aminotransferase: SP68_15470.
- (S)-2-Aminobutanoate => gamma-L-Glutamyl-L-2-aminobutyrate. ATP + L-Glutamate + (S)-2-Aminobutanoate <=> ADP + Orthophosphate + gamma-L-Glutamyl-L-2-aminobutyrate (R10993, EC 6.3.2.2). Catalysed by glutamate---cysteine ligase: SP68_09260.
- O-Succinyl-L-homoserine => L-Homocysteine. O-Succinyl-L-homoserine + Hydrogen sulfide <=> L-Homocysteine + Succinate (R01288, EC 2.5.1.48). Catalysed by cystathionine gamma-synthase: SP68_15305.
- L-Cysteine <=> Pyruvate. L-Cysteine + H2O <=> Hydrogen sulfide + Pyruvate + Ammonia (R00782, EC 4.4.1.1, 4.4.1.13, 4.4.1.28). Catalysed by cystathionine gamma-lyase: SP68_11130; cysteine-S-conjugate beta-lyase: SP68_11200; cysteine-S-conjugate beta-lyase: SP68_00960; L-cysteine desulfidase: SP68_20525.
- 3-Sulfino-L-alanine => 3-Sulfinylpyruvate. 3-Sulfino-L-alanine + 2-Oxoglutarate <=> 3-Sulfinylpyruvate + L-Glutamate (R02619, EC 2.6.1.1). Catalysed by aspartate aminotransferase: SP68_05895, SP68_24785; aspartate aminotransferase: SP68_23340.
- Mercaptopyruvate => 3-Mercaptolactate. 3-Mercaptolactate + NAD+ <=> Mercaptopyruvate + NADH + H+ (R03104, EC 1.1.1.27). Catalysed by L-lactate dehydrogenase: SP68_01650.
- Mercaptopyruvate => Pyruvate. Mercaptopyruvate + Thioredoxin <=> Hydrogen sulfide + Pyruvate + Thioredoxin disulfide (R03105, EC 2.8.1.2). Catalysed by thiosulfate/3-mercaptopyruvate sulfurtransferase: SP68_08345.
- L-Cysteine <=> Mercaptopyruvate. L-Cysteine + 2-Oxoglutarate <=> Mercaptopyruvate + Glutamate (R00896, EC 2.6.1.1). Catalysed by aspartate aminotransferase: SP68_05895, SP68_24785; aspartate aminotransferase: SP68_23340.
- L-Cysteate <=> 3-Sulfopyruvate. L-Cysteate + 2-Oxoglutarate <=> 3-Sulfopyruvate + L-Glutamate (R02433, EC 2.6.1.1). Catalysed by aspartate aminotransferase: SP68_05895, SP68_24785; aspartate aminotransferase: SP68_23340.
- L-Cysteine <=> D-Cysteine (R00903, EC 5.1.1.10). Catalysed by amino-acid racemase: SP68_10400.
- D-Cysteine => Pyruvate. D-Cysteine + H2O <=> Hydrogen sulfide + Ammonia + Pyruvate (R01874, EC 4.4.1.15). Catalysed by D-cysteine desulfhydrase: SP68_05805.
- L-Cystine => Thiocysteine. L-Cystine + H2O <=> Pyruvate + Ammonia + Thiocysteine (R02408, EC 4.4.1.1, 4.4.1.13). Catalysed by cystathionine gamma-lyase: SP68_11130; cysteine-S-conjugate beta-lyase: SP68_11200; cysteine-S-conjugate beta-lyase: SP68_00960.
- L-Serine => Dehydroalanine. L-Serine <=> Dehydroalanine + H2O (R00590, EC 4.3.1.17). Catalysed by L-serine dehydratase: SP68_05340, SP68_09885.
- O-Phospho-L-serine <=> 3-Phosphonooxypyruvate. O-Phospho-L-serine + 2-Oxoglutarate <=> 3-Phosphonooxypyruvate + L-Glutamate (R04173, EC 2.6.1.52). Catalysed by phosphoserine aminotransferase: SP68_23240.
- 3-Phosphonooxypyruvate <=> 3-Phospho-D-glycerate. 3-Phospho-D-glycerate + NAD+ <=> 3-Phosphonooxypyruvate + NADH + H+ (R01513, EC 1.1.1.95). Catalysed by D-3-phosphoglycerate dehydrogenase / 2-oxoglutarate reductase: SP68_09400, SP68_10895, SP68_21730.
- O-Phospho-L-serine => L-Cysteine. O-Phospho-L-serine + Hydrogen sulfide <=> L-Cysteine + Orthophosphate (R07274, EC 2.5.1.47). Catalysed by cysteine synthase: SP68_07885, SP68_20525.
- O-Acetyl-L-serine => S-Sulfo-L-cysteine. O-Acetyl-L-serine + Thiosulfate <=> S-Sulfo-L-cysteine + Acetate (R03132, EC 2.5.1.144). Catalysed by S-sulfo-L-cysteine synthase (O-acetyl-L-serine-dependent): SP68_06070, SP68_07925.
- L-Methionine S-oxide => L-Methionine. L-Methionine + Thioredoxin disulfide + H2O <=> L-Methionine S-oxide + Thioredoxin (R02025, EC 1.8.4.14). Catalysed by L-methionine (R)-S-oxide reductase: SP68_05435.
- (2R)-3-Sulfolactate <=> 3-Sulfopyruvate. (2R)-3-Sulfolactate + NAD+ <=> 3-Sulfopyruvate + NADH + H+ (R07136, EC 1.1.1.37). Catalysed by malate dehydrogenase: SP68_12375.

Compounds on the reference map, across all species:
S-Adenosyl-L-methionine; S-Adenosyl-L-homocysteine; Pyruvate; L-Alanine; L-Aspartate; Glutathione; Sulfate; L-Serine; L-Methionine; Sulfite; L-Cysteine; 2-Oxobutanoate; L-Homocysteine; 5'-Methylthioadenosine; 3-Phospho-D-glycerate; L-Homoserine; Hydrogen sulfide; Methanethiol; L-Aspartate 4-semialdehyde; L-Cystine; L-Cysteate; 3-Sulfino-L-alanine; D-Cysteine; Mercaptopyruvate; O-Acetyl-L-serine; O-Phospho-L-serine; O-Acetyl-L-homoserine; O-Phospho-L-homoserine; O-Succinyl-L-homoserine; S-Adenosylmethioninamine; 4-Methylthio-2-oxobutanoic acid; 1-Aminocyclopropane-1-carboxylate; L-Homocystine; Thiocysteine; Dehydroalanine; L-Cystathionine; (S)-2-Aminobutanoate; L-Methionine S-oxide; 4-Phospho-L-aspartate; 5-Methylthio-D-ribose; N-Formylmethionine; 3-Phosphonooxypyruvate; S-Inosyl-L-homocysteine; S-Ribosyl-L-homocysteine; S-Methyl-5-thio-D-ribose 1-phosphate; S-Methyl-5-thio-D-ribulose 1-phosphate; Nicotianamine; Aminoacyl-L-methionine; S-Glutathionyl-L-cysteine; 3-Sulfinylpyruvate; 3-Sulfopyruvate; 3-Mercaptolactate; S-Sulfo-L-cysteine; Ethylene; 3-(Methylthio)propanoate; Sulfur dioxide; 1-Deoxy-D-xylulose 5-phosphate; HSO3-; (S)-3-Sulfolactate; (2R)-3-Sulfolactate; 1,2-Dihydroxy-5-(methylthio)pent-1-en-3-one; 2,3-Diketo-5-methylthiopentyl-1-phosphate; 2-Hydroxy-3-keto-5-methylthiopentenyl-1-phosphate; N-Acyl-L-homoserine lactone; 5'-S-Methyl-5'-thioinosine; gamma-L-Glutamyl-L-2-aminobutyrate; Ophthalmate; S-Methyl-1-thio-D-xylulose 5-phosphate

Modules complete in this genome:
- Cysteine biosynthesis, serine => cysteine (M00021)
- Methionine degradation (M00035)
- Methionine salvage pathway (M00034)
- Cysteine biosynthesis, homocysteine + serine => cysteine (M00338)
- Methionine biosynthesis, aspartate => homoserine => methionine (M00017)

Related pathways:
- Glycolysis / Gluconeogenesis; Alanine, aspartate and glutamate metabolism; Glycine, serine and threonine metabolism; Valine, leucine and isoleucine biosynthesis; Taurine and hypotaurine metabolism; Glutathione metabolism; Pyruvate metabolism; Propanoate metabolism; Pantothenate and CoA biosynthesis; Terpenoid backbone biosynthesis; Sulfur metabolism
